Pathway: Phagosome - Drechmeria coniospora
KEGG pathway dcon04145
Organism: Drechmeria coniospora (Eukaryotes > Fungi > Ascomycetes > Sordariomycetes)
The steps and any description are KEGG's general ones. This genome's genes are matched to them by orthology.
Class: Cellular Processes > Transport and catabolism

Interactions and regulation (reference wiring, genes placed by orthology)
Key: -> activation, -| inhibition, => induced expression, =| repressed expression, --- binding, -+- dissociation, ..> indirect effect, -/- lost interaction, ... state change.
DCS_06127 --- DCS_01093
the complex of DCS_00661/DCS_01108/DCS_00076 + DCS_02761 --- the complex of DCS_02342/DCS_03896 + DCS_07035
DCS_02342/DCS_03896 --- DCS_07035

Genes
DCS_02784 (63715427): (RefSeq) hypothetical protein [K08517]
DCS_05588 (63718231): (RefSeq) vacuolar protein sorting-associated protein [K20131]
DCS_06127 (63718770): (RefSeq) GTP-binding protein ypt5 [K07888]
DCS_01093 (63713736): (RefSeq) Phosphatidylinositol Kinase [K00914; EC 2.7.1.137]
DCS_06966 (63719609): (RefSeq) Vacuolar protein sorting-associated protein 27 [K12182]
DCS_02653 (63715296): (RefSeq) vacuolar ATP synthase catalytic subunit A [K02145; EC 7.1.2.2]
DCS_02344 (63714987): (RefSeq) Vacuolar ATP synthase subunit B [K02147]
DCS_07928 (63720571): (RefSeq) vacuolar H+-ATPase V1 sector, subunit C [K02148]
DCS_03711 (63716354): (RefSeq) hypothetical protein [K02149]
DCS_01055 (63713698): (RefSeq) vacuolar ATP synthase subunit E [K02150]
DCS_00678 (63713321): (RefSeq) ATPase, V1 complex, subunit F, eukaryotic [K02151]
DCS_05154 (63717797): (RefSeq) vacuolar ATPase [K02152]
DCS_07642 (63720285): (RefSeq) vacuolar ATP synthase 98 kDa subunit [K02154]
DCS_07293 (63719936): (RefSeq) Vacuolar ATP synthase subunit d [K02146]
DCS_07444 (63720087): (RefSeq) vacuolar ATP synthase subunit H [K02144]
DCS_01808 (63714451): (RefSeq) vacuolar ATP synthase 16 kDa proteolipid subunit 2 [K02155]
DCS_02945 (63715588): (RefSeq) vacuolar ATP synthase 16 kDa proteolipid subunit [K02155]
DCS_05367 (63718010): (RefSeq) Vacuolar ATP synthase 16 kDa proteolipid subunit [K02155]
DCS_06310 (63718953): (RefSeq) Vacuolar fusion protein mon-1 [K20195]
DCS_02761 (63715404): (RefSeq) putative Ras-related protein Rab7 [K07897; EC 3.6.5.2]
DCS_00661 (63713304): (RefSeq) Dynein heavy chain, cytoplasmic [K10413]
DCS_01108 (63713751): (RefSeq) cytoplasmic dynein 1 intermediate chain 2 [K10415]
DCS_00076 (63712719): (RefSeq) dynein light intermediate chain [K10416]
DCS_01063 (63713706): (RefSeq) Dynein light chain-related protein [K10419]
DCS_07755 (63720398): (RefSeq) putative dynactin ro-3 [K04648]
DCS_03486 (63716129): (RefSeq) dynactin subunit [K10426]
DCS_01656 (63714299): (RefSeq) hypothetical protein [K10427]
DCS_01778 (63714421): (RefSeq) transferase hexapeptide domain protein [K10428]
DCS_01756 (63714399): (RefSeq) Actin-related protein, ARP1 class [K16575]
DCS_02342 (63714985): (RefSeq) Tubulin alpha chain [K07374]
DCS_03896 (63716539): (RefSeq) alpha-tubulin [K07374]
DCS_07035 (63719678): (RefSeq) Tubulin beta chain [K07375]
DCS_05461 (63718104): (RefSeq) AvaB protein [K20183]
DCS_08147 (63720790): (RefSeq) hypothetical protein [K20179]
DCS_06796 (63719439): (RefSeq) hypothetical protein [K20184]
DCS_02986 (63715629): (RefSeq) vacuolar sorting protein [K20180]
DCS_02946 (63715589): (RefSeq) vacuolar protein sorting protein DigA [K20181]
DCS_05293 (63717936): (RefSeq) hypothetical protein [K20182]
DCS_04551 (63717194): (RefSeq) phosphatidylinositol-4-phosphate 5-kinase fab1 [K00921; EC 2.7.1.150]
DCS_03464 (63716107): (RefSeq) Mannose-6-phosphate receptor, binding protein [K10089]
DCS_04228 (63716871): (RefSeq) protein transport protein SEC61 alpha subunit [K10956]
DCS_06502 (63719145): (RefSeq) hypothetical protein [K09481]
DCS_07402 (63720045): (RefSeq) protein translocation complex subunit SSS1 [K07342]
DCS_04727 (63717370): (RefSeq) calreticulin [K08054]
DCS_06684 (63719327): (RefSeq) NADPH oxidase [K21421; EC 1.-.-.-]
DCS_00977 (63713620): (RefSeq) RacA [K04392]
DCS_06112 (63718755): (RefSeq) Autophagy-related protein 6 [K08334]
DCS_05182 (63717825): (RefSeq) p63 protein [K21249]
DCS_00733 (63713376): (RefSeq) phosphoinositide 3-kinase regulatory subunit 4 [K08333; EC 2.7.11.1]
DCS_07856 (63720499): (RefSeq) microtubule-associated protein [K08341]
DCS_07877 (63720520): (RefSeq) peptidase family C54 [K08342; EC 3.4.22.-]
DCS_01474 (63714117): (RefSeq) ATG5 protein [K08339]
DCS_07051 (63719694): (RefSeq) putative APG12-component of the autophagic system [K08336]
DCS_01630 (63714273): (RefSeq) E1-like protein-activating enzyme Gsa7p/Apg7p [K08337]
DCS_00878 (63713521): (RefSeq) Autophagy-related protein 3 [K08343]
DCS_04441 (63717084): (RefSeq) hypothetical protein [K08515]
DCS_03913 (63716556): (RefSeq) hydrogen voltage-gated channel 1 [K22644]
DCS_03737 (63716380): (RefSeq) repressible alkaline phosphatase precursor [K01077; EC 3.1.3.1]
